MapMan bin: Amino acid metabolism > degradation > gamma-aminobutyrate (GABA) > succinate formation
Species: Setaria viridis
Database: MapMan bin assignment (PLAZA 5.0)
Identifier: 4.2.2.2
Parent bin: Amino acid metabolism > degradation > gamma-aminobutyrate (GABA)
Child terms with annotated genes: Amino acid metabolism > degradation > gamma-aminobutyrate (GABA) > succinate formation > NAD-dependent succinic semialdehyde dehydrogenase (1)

Amino acid metabolism > degradation > gamma-aminobutyrate (GABA) > succinate formation > NAD-dependent succinic semialdehyde dehydrogenase (1):
- LOC117850278 (succinate-semialdehyde dehydrogenase, mitochondrial)
